vitamin E biosynthesis (tocotrienols)

Organism: Cannabis sativa Purple Kush
Source: Csativa_pkCyc enzyme list, placed on PMN pathways by enzyme name (computationally predicted pathway/genome database)

Identifier: PWY-7436
Synonyms: tocotrienol biosynthesis
Pathway class: Quinol and Quinone Biosynthesis; Vitamin Biosynthesis
Linked pathways: geranylgeranyl diphosphate -> geranylgeranyl diphosphate biosynthesis; homogentisate -> L-phenylalanine biosynthesis III (cytosolic, plants) -> 4-hydroxyphenylpyruvate biosynthesis
Evidence in the reference record: experimental
References: PMID 8827691, 23733887, 12897790, 8464850, 21223386, 22763462, 18810749, 17110122, 526275

Summary (from the reference record of this pathway):
The term vitamin E (tocochromenols) is a collective term for the eight forms of tocotrienols and tocopherols, each existing as α, β, γ, and δ species. Structurally tocotrienols and tocopherols differ only in the degree of unsaturation of their side-chain. The tocotrienol chain comprises three trans-double bonds, whereas the tocopherol chain is fully saturated. In addition, the α, β, γ, and δ species of both compound groups vary in the methylation pattern of the chromanol ring [PMID 12897790]. The tocotrienols are mostly found in monocots and a few dicots [PMID 17110122] whereas tocopherols are wider spread in the plant kingdom and dominate in the dicots [PMID 8827691]. Tocotrienols are known as potent antioxidant and because of that have been appreciated for their nutritive value in human food and animal fodder [PMID 8464850]. Moreover, health-promoting assets of tocotrienols such as anticancer properties [PMID 22095072] made this compound group commercially interesting as nutraceuticals. The biosynthetic pathway of tocotrienols (this pathway) only differs in one step from the biosynthesis of tocopherols (see vitamin E biosynthesis (tocopherols)). The first committed step of the pathway catalyzed by the homogentisate geranylgeranyl transferase (HGGT) is characterized by the high acceptance of geranylgeranyl diphosphate over the similar phytyl diphosphate which leads the way into tocopherol biosynthesis [PMID 12897790, 21223386]. All other enzymes after this step, i.e. tocopherol cyclases [PMID 18810749, 23733887] and tocopherol methyltransferases [PMID 22763462] can work with either one of the precursors and produce either tocotrienols, tocopherols or a mixture of both. This could also be demonstrated by introducing barley HGGT to species which do not produce tocotrienols, e.g. Arabidopsis, corn and tobacco. As a result of the transformation the transgenic plants produced predominantly tocotrienols and enhanced the overall production of vitamin E in those species [PMID 12897790, 21223386, 18810749, 526275].

Reactions in order:
1. geranylgeranyl diphosphate + homogentisate + H+ => diphosphate + 2-methyl-6-geranylgeranyl-1,4-benzoquinol + CO2 (EC 2.5.1.116; RXN-14929)
   enzyme: homogentisate geranylgeranyl transferase, encoded by PK04289.1
2. 2-methyl-6-geranylgeranyl-1,4-benzoquinol => δ-tocotrienol (EC 5.5.1.24; RXN-14921)
   enzyme: delta-tocotrienol cyclase, encoded by PK22674.1
3. S-adenosyl-L-methionine + δ-tocotrienol => S-adenosyl-L-homocysteine + β-tocotrienol + H+ (EC 2.1.1.95; RXN-14919)
   enzyme: delta-tocotrienol methyltransferase, encoded by PK16346.1, PK12114.1, PK17899.1
4. S-adenosyl-L-methionine + 2-methyl-6-geranylgeranyl-1,4-benzoquinol => S-adenosyl-L-homocysteine + 2,3-dimethyl-6-geranylgeranyl-1,4-benzoquinol + H+ (EC 2.1.1.295; RXN-14917)
   enzyme: 2-methyl-6-geranylgeranyl-1,4-benzoquinol methyltransferase, encoded by PK00905.1, PK16810.1, PK27808.1
   follows step 1
5. 2,3-dimethyl-6-geranylgeranyl-1,4-benzoquinol => γ-tocotrienol (EC 5.5.1.24; RXN-14922)
   enzyme: gamma-tocotrienol cyclase, encoded by PK22674.1
6. S-adenosyl-L-methionine + γ-tocotrienol => S-adenosyl-L-homocysteine + α-tocotrienol + H+ (EC 2.1.1.95; RXN-14918)
   enzyme: gamma-tocotrienol methyltransferase, encoded by PK16346.1, PK12114.1, PK17899.1

Genes (8): PK04289.1, PK22674.1, PK16346.1, PK12114.1, PK17899.1, PK00905.1, PK16810.1, PK27808.1
